Pentose and glucuronate interconversion in Blastopirellula retiformator

Class: Carbohydrate metabolism. Proteins placed by automatic annotation (unreviewed entries).

Other members. Genes: uxaC (Enr8_50340, A0A5C5UV39)
